Pyridoxal 5'-phosphate salvage pathway

Organism: Cucumis sativus
Source: Plant Reactome R-CSA-1119534; GO: pyridoxal 5'-phosphate salvage (GO:0009443)

Inferred computationally, by protein orthology, from the curated rice pathway; names of forms and residue numbers follow that pathway's proteins.

Part of: Cofactor biosyntheses

Steps, following the curated links (steps without a link are placed after those that make their inputs):

(1) ATP+pyridoxamine->ADP+pyridoxamine 5'-phosphate
Reaction: ATP + PXA => PXAP + ADP
Takes place in: cytosol
Catalysed by: LOC101205462, pyridoxal kinase activity (EC 2.7.1.35)
Where:
  PXA = pyridoxamine
  PXAP = pyridoxamine 5'-phosphate
Next: step 2

(2) Pyridoxamine-phosphate oxidase
Reaction: PXAP + H2O + O2 => H2O2 + NH3 + PXLP
Takes place in: cytosol
Catalysed by: pyridoxal 5'-phosphate synthase, pyridoxamine phosphate oxidase activity (EC 1.4.3.5)
Where:
  PXLP = pyridoxal 5'-phosphate(2-)
  pyridoxal 5'-phosphate synthase = any of LOC101207384, LOC101216483, LOC101207469

(3) pyridoxal 5'-phosphate synthase
Reaction: PDXP + O2 => H2O2 + PXLP
Takes place in: cytosol
Catalysed by: pyridoxal 5'-phosphate synthase, pyridoxamine phosphate oxidase activity (EC 1.4.3.5)
Where:
  PDXP = pyridoxine 5'-phosphate

(4) Pyridoxal kinase
Reaction: ATP + PXL => ADP + PXLP
Takes place in: cytosol
Catalysed by: LOC101205462, pyridoxal kinase activity (EC 2.7.1.35)
Where:
  PXL = pyridoxal

Genes (4): LOC101205462, LOC101207384, LOC101207469, LOC101216483